Pathway: Thiamine metabolism - Yersinia mollaretii
KEGG pathway ymo00730
Organism: Yersinia mollaretii (Prokaryotes > Bacteria > Enterobacteria > Yersinia)
Genes are placed on KEGG's reference pathway by orthology. The organism may not use every step.
Class: Metabolism > Metabolism of cofactors and vitamins

Thiamine biosynthesis, prokaryotes, AIR (+ DXP/tyrosine) => TMP/TPP (module M00127, complete in this genome)
1) Sulfur-carrier protein => Adenylyl-[sulfur-carrier protein]. Sulfur-carrier protein + ATP <=> Adenylyl-[sulfur-carrier protein] + Diphosphate (R07459, EC 2.7.7.73). Catalysed by sulfur carrier protein ThiS adenylyltransferase: HRD69_03670.
2) Adenylyl-[sulfur-carrier protein] => Thiocarboxy-[sulfur-carrier protein]. [Enzyme]-S-sulfanylcysteine + Adenylyl-[sulfur-carrier protein] + Reduced acceptor <=> AMP + Thiocarboxy-[sulfur-carrier protein] + [Enzyme]-cysteine + Acceptor (R07461, EC 2.8.1.4). Catalysed by tRNA uracil 4-sulfurtransferase: thiI (HRD69_10550).
3) New starting compound: L-Tyrosine => Iminoglycine. L-Tyrosine + S-Adenosyl-L-methionine + Reduced acceptor <=> Iminoglycine + 4-Cresol + 5'-Deoxyadenosine + L-Methionine + Acceptor (R10246, EC 4.1.99.19). Catalysed by 2-iminoacetate synthase: thiH (HRD69_03685).
4) 1-Deoxy-D-xylulose 5-phosphate + Iminoglycine + Thiocarboxy-[sulfur-carrier protein] => 2-[(2R,5Z)-2-Carboxy-4-methylthiazol-5(2H)-ylidene]ethyl phosphate. 1-Deoxy-D-xylulose 5-phosphate + Iminoglycine + Thiocarboxy-[sulfur-carrier protein] <=> 2-[(2R,5Z)-2-Carboxy-4-methylthiazol-5(2H)-ylidene]ethyl phosphate + Sulfur-carrier protein + 2 H2O (R10247, EC 2.8.1.10). Catalysed by thiazole synthase: HRD69_03680.
5) 2-[(2R,5Z)-2-Carboxy-4-methylthiazol-5(2H)-ylidene]ethyl phosphate => 2-(2-Carboxy-4-methylthiazol-5-yl)ethyl phosphate. Reaction R09977. No gene is listed for this step.
6) New starting compound: Aminoimidazole ribotide => 4-Amino-2-methyl-5-(phosphooxymethyl)pyrimidine. Aminoimidazole ribotide + S-Adenosyl-L-methionine <=> 4-Amino-2-methyl-5-(phosphooxymethyl)pyrimidine + 5'-Deoxyadenosine + L-Methionine + Formate + CO (R03472, EC 4.1.99.17). Catalysed by phosphomethylpyrimidine synthase: thiC (HRD69_03660).
7) 4-Amino-2-methyl-5-(phosphooxymethyl)pyrimidine => 4-Amino-5-hydroxymethyl-2-methylpyrimidine diphosphate. ATP + 4-Amino-2-methyl-5-(phosphooxymethyl)pyrimidine <=> ADP + 4-Amino-5-hydroxymethyl-2-methylpyrimidine diphosphate (R04509, EC 2.7.4.7). Catalysed by hydroxymethylpyrimidine/phosphomethylpyrimidine kinase: thiD (HRD69_19670).
8) 4-Amino-5-hydroxymethyl-2-methylpyrimidine diphosphate + 2-(2-Carboxy-4-methylthiazol-5-yl)ethyl phosphate => Thiamin monophosphate. 4-Amino-5-hydroxymethyl-2-methylpyrimidine diphosphate + 2-(2-Carboxy-4-methylthiazol-5-yl)ethyl phosphate <=> Thiamin monophosphate + Diphosphate + CO2 (R10712, EC 2.5.1.3). Catalysed by thiamine-phosphate pyrophosphorylase: thiE (HRD69_03665).
9) Thiamin monophosphate => Thiamin diphosphate. ATP + Thiamin monophosphate <=> ADP + Thiamin diphosphate (R00617, EC 2.7.4.16). Catalysed by thiamine-monophosphate kinase: thiL (HRD69_10525).

Thiamine salvage pathway, HMP/HET => TMP (module M00899, partly present)
1) 5-(2-Hydroxyethyl)-4-methylthiazole => 4-Methyl-5-(2-phosphooxyethyl)thiazole. Reaction R04448. No gene is listed for this step.
2) New starting compound: 4-Amino-5-hydroxymethyl-2-methylpyrimidine => 4-Amino-2-methyl-5-(phosphooxymethyl)pyrimidine. ATP + 4-Amino-5-hydroxymethyl-2-methylpyrimidine <=> ADP + 4-Amino-2-methyl-5-(phosphooxymethyl)pyrimidine (R03471, EC 2.7.1.49). Catalysed by hydroxymethylpyrimidine/phosphomethylpyrimidine kinase: thiD.
3) 4-Amino-2-methyl-5-(phosphooxymethyl)pyrimidine => 4-Amino-5-hydroxymethyl-2-methylpyrimidine diphosphate. Reaction R04509 (thiD), as in step 7 of module M00127.
4) 4-Amino-5-hydroxymethyl-2-methylpyrimidine diphosphate + 4-Methyl-5-(2-phosphooxyethyl)thiazole => Thiamin monophosphate. 4-Amino-5-hydroxymethyl-2-methylpyrimidine diphosphate + 4-Methyl-5-(2-phosphooxyethyl)thiazole <=> Diphosphate + Thiamin monophosphate (R03223, EC 2.5.1.3). Catalysed by thiamine-phosphate pyrophosphorylase: thiE.

Further reactions
Thiamin monophosphate => Thiamine. Thiamin monophosphate + H2O <=> Thiamine + Orthophosphate (R02135, EC 3.1.3.1, 3.1.3.100). Catalysed by alkaline phosphatase: phoA (HRD69_15815); ribosome biogenesis GTPase / thiamine phosphate phosphatase: rsgA (HRD69_07700).
Thiamin diphosphate => Thiamin monophosphate. Thiamin diphosphate + H2O <=> Thiamin monophosphate + Orthophosphate (R00615, EC 3.6.1.-). Catalysed by ribosome biogenesis GTPase / thiamine phosphate phosphatase: rsgA.
Thiamin diphosphate => Thiamin triphosphate. Thiamin diphosphate + ADP <=> Thiamin triphosphate + AMP (R11319, EC 2.7.4.3). Catalysed by adenylate kinase: adk (HRD69_10840).
Thiamine => Thiamin monophosphate. ATP + Thiamine <=> ADP + Thiamin monophosphate (R02134, EC 2.7.1.89). Catalysed by thiamine kinase: thiK (HRD69_17235).
D-Glyceraldehyde 3-phosphate + Pyruvate => 1-Deoxy-D-xylulose 5-phosphate. Pyruvate + D-Glyceraldehyde 3-phosphate <=> 1-Deoxy-D-xylulose 5-phosphate + CO2 (R05636, EC 2.2.1.7). Catalysed by 1-deoxy-D-xylulose-5-phosphate synthase: dxs (HRD69_10535).
[Enzyme]-cysteine + L-Cysteine => [Enzyme]-S-sulfanylcysteine. [Enzyme]-cysteine + L-Cysteine <=> [Enzyme]-S-sulfanylcysteine + L-Alanine (R07460, EC 2.8.1.7). Catalysed by cysteine desulfurase: HRD69_19980.

Modules complete in this genome
Thiamine biosynthesis, prokaryotes, AIR (+ DXP/tyrosine) => TMP/TPP (M00127)
